Organism: Micromonospora echinaurantiaca. Proteins placed by automatic annotation (unreviewed entries).

Member: pyridoxal 5'-phosphate synthase (glutamine hydrolyzing) (EC 4.3.3.6). Genes: pdxS (GA0070609_3707, A0A1C5ITN2)
  aldehydo-D-ribose 5-phosphate + D-glyceraldehyde 3-phosphate + L-glutamine = pyridoxal 5'-phosphate + L-glutamate + phosphate + 3 H2O + H(+) [RHEA:31507]
Member: pyridoxal 5'-phosphate synthase (glutamine hydrolyzing) (EC 4.3.3.6); glutaminase (EC 3.5.1.2). Genes: pdxT (GA0070609_3706, A0A1C5ITJ8)
  aldehydo-D-ribose 5-phosphate + D-glyceraldehyde 3-phosphate + L-glutamine = pyridoxal 5'-phosphate + L-glutamate + phosphate + 3 H2O + H(+) [RHEA:31507]
  L-glutamine + H2O = L-glutamate + NH4(+) [RHEA:15889]

Pathway: pyridoxal 5'-phosphate biosynthesis (cofactor biosynthesis) in Micromonospora echinaurantiaca.
